Amino acid metabolism > degradation > branched-chain amino acid > leucine > methylglutaconyl-CoA hydratase
Setaria viridis, MapMan bin assignment (PLAZA 5.0)

Identifier: 4.2.7.5.3
Parent bin: Amino acid metabolism > degradation > branched-chain amino acid > leucine

Genes assigned to this bin (2):
- LOC117865103 (probable enoyl-CoA hydratase 2, mitochondrial)
- LOC117865111 (probable enoyl-CoA hydratase 2, mitochondrial)
